# Methane metabolism - Pseudolactococcus paracarnosus
KEGG pathway lpaa00680
Organism: Pseudolactococcus paracarnosus (Prokaryotes > Bacteria > Bacilli > Pseudolactococcus)
Derived from the reference map by orthology, which does not show that the pathway is active here.
Class: Metabolism > Energy metabolism

[Serine biosynthesis, glycerate-3P => serine (module M00020, complete in this genome)]
Step 1: 3-Phospho-D-glycerate => 3-Phosphonooxypyruvate. 3-Phospho-D-glycerate + NAD+ <=> 3-Phosphonooxypyruvate + NADH + H+ (R01513, EC 1.1.1.95). Catalysed by D-3-phosphoglycerate dehydrogenase / 2-oxoglutarate reductase: BHS01_03370.
Step 2: 3-Phosphonooxypyruvate => O-Phospho-L-serine. O-Phospho-L-serine + 2-Oxoglutarate <=> 3-Phosphonooxypyruvate + L-Glutamate (R04173, EC 2.6.1.52). Catalysed by phosphoserine aminotransferase: BHS01_03365.
Step 3: O-Phospho-L-serine => L-Serine. O-Phospho-L-serine + H2O <=> L-Serine + Orthophosphate (R00582, EC 3.1.3.3). Catalysed by phosphoserine phosphatase: BHS01_10900; phosphoserine phosphatase: BHS01_06810.

[Formaldehyde assimilation, ribulose monophosphate pathway (module M00345, partly present)]
Step 1: D-Ribulose 5-phosphate + Formaldehyde => D-arabino-Hex-3-ulose 6-phosphate. Reaction R05338. No gene is listed for this step.
Step 2: D-arabino-Hex-3-ulose 6-phosphate => D-Fructose 6-phosphate. Reaction R05339. No gene is listed for this step.
Step 3: D-Fructose 6-phosphate => D-Fructose 1,6-bisphosphate. ATP + D-Fructose 6-phosphate <=> ADP + D-Fructose 1,6-bisphosphate (R00756, EC 2.7.1.11). Catalysed by 6-phosphofructokinase 1: BHS01_05055.
Step 4: D-Fructose 1,6-bisphosphate <=> D-Glyceraldehyde 3-phosphate. D-Fructose 1,6-bisphosphate <=> Glycerone phosphate + D-Glyceraldehyde 3-phosphate (R01068, EC 4.1.2.13). Catalysed by fructose-bisphosphate aldolase, class II: BHS01_02630.

[Further reactions]
- Glycine => L-Serine. 5,10-Methylenetetrahydrofolate + Glycine + H2O <=> Tetrahydrofolate + L-Serine (R00945, EC 2.1.2.1). Catalysed by glycine hydroxymethyltransferase: glyA (BHS01_07720).
- 2-Phospho-D-glycerate <=> Phosphoenolpyruvate. 2-Phospho-D-glycerate <=> Phosphoenolpyruvate + H2O (R00658, EC 4.2.1.11). Catalysed by enolase 1/2/3: BHS01_02570.
- Acetate <=> Acetyl phosphate. ATP + Acetate <=> ADP + Acetyl phosphate (R00315, EC 2.7.2.1). Catalysed by acetate kinase: BHS01_02245.
- Acetyl phosphate <=> Acetyl-CoA. Acetyl-CoA + Orthophosphate <=> CoA + Acetyl phosphate (R00230, EC 2.3.1.8). Catalysed by phosphate acetyltransferase: BHS01_06490.
- D-Fructose 1,6-bisphosphate => D-Fructose 6-phosphate. D-Fructose 1,6-bisphosphate + H2O <=> D-Fructose 6-phosphate + Orthophosphate (R00762, EC 3.1.3.11). Catalysed by fructose-1,6-bisphosphatase III: BHS01_04935.
- L-Serine => 5,10-Methylenetetrahydromethanopterin. L-Serine + 5,6,7,8-Tetrahydromethanopterin <=> 5,10-Methylenetetrahydromethanopterin + Glycine + H2O (R09099, EC 2.1.2.1). Catalysed by glycine hydroxymethyltransferase: glyA.
- 2-Phospho-D-glycerate <=> 3-Phospho-D-glycerate (R01518, EC 5.4.2.11). Catalysed by 2,3-bisphosphoglycerate-dependent phosphoglycerate mutase: BHS01_09145.

[Modules complete in this genome]
- Serine biosynthesis, glycerate-3P => serine (M00020)
